# wdp
Organism: Drosophila melanogaster
Protein name: Protein windpipe

Ligands in cell-cell communication lists:
1. BthD (Selenoprotein BthD): listed by FlyPhoneDB2; other; low rank; prediction
2. CG10163: listed by FlyPhoneDB2; other; moderate rank; prediction
3. CG1299: listed by FlyPhoneDB2; other; low rank; prediction
4. CG16995: listed by FlyPhoneDB2; other; moderate rank; prediction
5. CG18641: listed by FlyPhoneDB2; other; moderate rank; prediction
6. CG4267: listed by FlyPhoneDB2; other; moderate rank; prediction
7. CG42780: listed by FlyPhoneDB2; other; moderate rank; prediction
8. Drs (Drosomycin): listed by FlyPhoneDB2; other; low rank; prediction
9. Vm32E (Vitelline membrane protein Vm32E): listed by FlyPhoneDB2; other; low rank; prediction
10. lectin-37Db (C-type lectin 37Db): listed by FlyPhoneDB2; other; low rank; prediction